EMBL GEMs Frankia elaeagni BMG5 12: Polyprenyl Metabolism
Organism: Frankia elaeagni BMG5 12
4 reactions and 1 gene.
The model file names no subsystems; reactions are grouped by the subsystem or pathway that their identifiers have in BiGG, VMH, KEGG or MetaCyc, so a group may be only a fragment of its pathway.

reaction | equation | compartment | EC | gene rule | PMID
DCPDPS | Farnesyl diphosphate + 7 Isopentenyl diphosphate => 7 Diphosphate + (E,E,E,E,E,E,E,Z,Z) Decaprenyl diphosphate | cytosol | - | - | -
UDPDPS2 | Isopentenyl diphosphate + (E,E,E,E,E,E,E,Z,Z) Decaprenyl diphosphate => Diphosphate + Undecaprenyl diphosphate | cytosol | - | WP_018640415.1 | -
Decaprenyl synthase | Farnesyl diphosphate + 7 Isopentenyl diphosphate => 7 Diphosphate + All trans Decaprenyl diphosphate | cytosol | 2.5.1.91 | - | -
Undecaprenyl-diphosphate synthase | Isopentenyl diphosphate + All trans Decaprenyl diphosphate => Diphosphate + Undecaprenyl diphosphate | cytosol | - | WP_018640415.1 | -